L-methionine biosynthesis via de novo pathway in Trinickia dabaoshanensis

Class: Amino-acid biosynthesis. Proteins placed by automatic annotation (unreviewed entries).

Sub-pathway: L-homoserine from L-aspartate
Step 1 of 3: aspartate kinase (EC 2.7.2.4). Genes: C0Z18_01095 (A0A2N7W315)
  L-aspartate + ATP = 4-phospho-L-aspartate + ADP [RHEA:23776]
Step 2 of 3: aspartate-semialdehyde dehydrogenase (EC 1.2.1.11). Genes: asd (C0Z18_24680, A0A2N7VGB2)
  L-aspartate 4-semialdehyde + phosphate + NADP(+) = 4-phospho-L-aspartate + NADPH + H(+) [RHEA:24284]

Sub-pathway: O-succinyl-L-homoserine from L-homoserine
Step 1 of 1: homoserine O-succinyltransferase (EC 2.3.1.46). Genes: metXS (C0Z18_12045, A0A2N7VSM8)
  L-homoserine + succinyl-CoA = O-succinyl-L-homoserine + CoA [RHEA:22008]

Sub-pathway: L-homocysteine from O-succinyl-L-homoserine
Step 1 of 1. Genes: metZ (C0Z18_24740, A0A2N7VGC2)
  O-succinyl-L-homoserine + hydrogen sulfide = L-homocysteine + succinate [RHEA:27826]

Sub-pathway: L-methionine from L-homocysteine (MetE route)
Step 1 of 1: 5-methyltetrahydropteroyltriglutamate--homocysteine S-methyltransferase (EC 2.1.1.14). Genes: metE (C0Z18_14815, A0A2N7VPJ6)
  5-methyltetrahydropteroyltri-L-glutamate + L-homocysteine = tetrahydropteroyltri-L-glutamate + L-methionine [RHEA:21196]

Sub-pathway: L-methionine from L-homocysteine (MetH route)
Step 1 of 1: methionine synthase (EC 2.1.1.13). Genes: C0Z18_11350 (A0A2N7VSA7)
  (6S)-5-methyl-5,6,7,8-tetrahydrofolate + L-homocysteine = (6S)-5,6,7,8-tetrahydrofolate + L-methionine [RHEA:11172]

Not placed at a step:
Other members. Genes: C0Z18_26875 (A0A2N7VEA0), C0Z18_18935 (A0A2N7VL67)
